Organism: Thermoanaerobacter kivui. Proteins placed by automatic annotation (unreviewed entries).

Sub-pathway: S-adenosyl-L-methionine from L-methionine
Step 1 of 1: methionine adenosyltransferase (EC 2.5.1.6). Genes: metK (TKV_c04750, A0A097APB4)
  L-methionine + ATP + H2O = S-adenosyl-L-methionine + phosphate + diphosphate [RHEA:21080]

Pathway: S-adenosyl-L-methionine biosynthesis (amino-acid biosynthesis) in Thermoanaerobacter kivui.
